Pentose phosphate pathway in Thermococcus siculi

Class: Carbohydrate degradation. Proteins placed by automatic annotation (unreviewed entries).

Sub-pathway: D-ribose 5-phosphate from D-ribulose 5-phosphate (non-oxidative stage)
Step 1 of 1: ribose-5-phosphate isomerase (EC 5.3.1.6). Genes: rpiA (A3L11_05320, A0A2Z2MPU5)
  aldehydo-D-ribose 5-phosphate = D-ribulose 5-phosphate [RHEA:14657]
